S-adenosyl-L-methionine biosynthesis in Azonexus fungiphilus

Class: Amino-acid biosynthesis. Proteins placed by automatic annotation (unreviewed entries).

Sub-pathway: S-adenosyl-L-methionine from L-methionine
Step 1 of 1: methionine adenosyltransferase (EC 2.5.1.6). Genes: metK (DFR40_1639, A0A495WFP3)
  L-methionine + ATP + H2O = S-adenosyl-L-methionine + phosphate + diphosphate [RHEA:21080]
